One subsystem of AGORA2 Bacillus licheniformis ERR2230107, a genome-scale metabolic model of Bacillus licheniformis ERR2230107, version 2.01: 10 reactions and 14 genes.

1. glutamate-1-semialdehyde aminotransferase, EC 5.4.3.8
   L-Glutamate 1-semialdehyde <-> 5-Amino-4-oxopentanoate  (cytosol)
   Genes: ERR2230107.contigs.RAST.CDS.761 or ERR2230107.contigs.RAST.CDS.2563

2. Porphobilinogen Synthase, EC 4.2.1.24
   2 5-Amino-4-oxopentanoate -> 2 H2O + H+ + Porphobilinogen  (cytosol)
   Genes: ERR2230107.contigs.RAST.CDS.2564 or ERR2230107.contigs.RAST.CDS.2400

3. Hydroxymethylbilane Synthase, EC 2.5.1.61, 4.3.1.8
   H2O + 4 Porphobilinogen -> Hydroxymethylbilane + 4 Ammonium  (cytosol)
   Genes: ERR2230107.contigs.RAST.CDS.2566

4. Uroporphyrinogen-Iii Synthase, EC 4.2.1.75
   Hydroxymethylbilane -> H2O + Uroporphyrinogen III  (cytosol)
   Genes: ERR2230107.contigs.RAST.CDS.625 or ERR2230107.contigs.RAST.CDS.2565

5. Uroporphyrinogen Decarboxylase (Uroporphyrinogen Iii), EC 4.1.1.37
   4 H+ + Uroporphyrinogen III -> 4 CO2 + Coproporphyrinogen III  (cytosol)
   Genes: ERR2230107.contigs.RAST.CDS.3888

6. Coproporphyrinogen Oxidase (O2 Required), EC 1.3.3.3
   Coproporphyrinogen III + 2 H+ + O2 -> 2 CO2 + 2 H2O + Protoporphyrinogen IX  (cytosol)
   Genes: ERR2230107.contigs.RAST.CDS.2320

7. protoporphyrin hydrolase, EC 1.3.3.4
   3 O2 + 2 Protoporphyrinogen IX -> 6 H2O + 2 Protoporphyrin  (cytosol)
   Genes: ERR2230107.contigs.RAST.CDS.3890

8. Ferrochelatase, Cytosol
   Fe2+ + Protoporphyrin -> 2 H+ + Protoheme  (cytosol)
   Genes: ERR2230107.contigs.RAST.CDS.3889 or ERR2230107.contigs.RAST.CDS.3776

9. Heme O synthase, EC 2.5.1.-
   Farnesyl diphosphate + H2O + Protoheme -> Heme O + Diphosphate  (cytosol)
   Genes: ERR2230107.contigs.RAST.CDS.2673 or ERR2230107.contigs.RAST.CDS.4427

10. uroporphyrinogen decarboxylase (uroporphyrinogen I), EC 4.1.1.37
   UroporphyrinogenI + 4 H+ -> 4 CO2 + Coproporphyrinogen I  (cytosol)
   Genes: ERR2230107.contigs.RAST.CDS.3888

Subsystem: Heme synthesis